FMN biosynthesis in Flavobacterium rivuli WB 3.3-2 = DSM 21788

Class: Cofactor biosynthesis. Proteins placed by automatic annotation (unreviewed entries).

Sub-pathway: FMN from riboflavin (ATP route)
Step 1 of 1: riboflavin kinase (EC 2.7.1.26); FAD synthase (EC 2.7.7.2). Genes: Q765_11405 (A0A0A2M2H6)
  riboflavin + ATP = FMN + ADP + H(+) [RHEA:14357]
  FMN + ATP + H(+) = FAD + diphosphate [RHEA:17237]
